Pathway: Base excision repair - Lachnoanaerobaculum umeaense
KEGG pathway lua03410
Organism: Lachnoanaerobaculum umeaense (Prokaryotes > Bacteria > Clostridia > Lachnoanaerobaculum)
Derived from the reference map by orthology, which does not show that the pathway is active here.
Class: Genetic Information Processing > Replication and repair

## Genes
- D4A81_04010: DNA-3-methyladenine glycosylase 2 family protein [K03660; EC 3.2.2.-, 4.2.99.18]
- nth (D4A81_08695): endonuclease III [K10773; EC 3.2.2.-, 4.2.99.18]
- D4A81_06935: uracil-DNA glycosylase [K03648; EC 3.2.2.27]
- xth (D4A81_12225): exodeoxyribonuclease III [K01142; EC 3.1.11.2]
- polA (D4A81_10475): DNA polymerase I [K02335; EC 2.7.7.7]
- recJ (D4A81_10115): single-stranded-DNA-specific exonuclease RecJ [K07462; EC 3.1.-.-]
- ligA (D4A81_02875): NAD-dependent DNA ligase LigA [K01972; EC 6.5.1.2]
